Organism: Lupinus albus
Source: MapMan bin assignment (PLAZA 5.0)

Genes assigned to this bin (5):
Lalb_Chr01g0000191, Lalb_Chr22g0353481, Lalb_Chr14g0370651, Lalb_Chr01g0000201, Lalb_Chr05g0221561

MapMan bin: Protein modification > phosphorylation > AGC protein kinase superfamily > protein kinase (MAST)
Identifier: 18.4.6.1
Parent bin: Protein modification > phosphorylation > AGC protein kinase superfamily
